L-proline biosynthesis in Thalassospira xianhensis MCCC 1A02616

Class: Amino-acid biosynthesis. Proteins placed by automatic annotation (unreviewed entries).

Sub-pathway: L-glutamate 5-semialdehyde from L-glutamate
Step 1 of 2: glutamate 5-kinase (EC 2.7.2.11). Genes: proB (TH5_03045, A0A367UH88)
  L-glutamate + ATP = L-glutamyl 5-phosphate + ADP [RHEA:14877]
Step 2 of 2: glutamate-5-semialdehyde dehydrogenase (EC 1.2.1.41). Genes: proA (TH5_12590, A0A367UBU9)
  L-glutamate 5-semialdehyde + phosphate + NADP(+) = L-glutamyl 5-phosphate + NADPH + H(+) [RHEA:19541]

Sub-pathway: L-proline from L-glutamate 5-semialdehyde
Step 1 of 1: pyrroline-5-carboxylate reductase (EC 1.5.1.2). Genes: proC (TH5_03255, A0A367UHE3)
  L-proline + NAD(+) = (S)-1-pyrroline-5-carboxylate + NADH + 2 H(+) [RHEA:14105]
  L-proline + NADP(+) = (S)-1-pyrroline-5-carboxylate + NADPH + 2 H(+) [RHEA:14109]
